One subsystem of 2666183.42 (emmamglass/ProbioticsAndWomensHealth), a genome-scale metabolic model of Pseudomonas juntendi: 22 reactions and 36 genes.
The model file names no subsystems; reactions are grouped by the subsystem or pathway that their identifiers have in BiGG, VMH, KEGG or MetaCyc, so a group may be only a fragment of its pathway.
The model names genes by KEGG entries, such as mamo:A6B35_10465. These are probably homologs, not this organism's own genes.

1. Maleamate Amidohydrolase, EC 3.5.1.107
   Maleate + NH3 <=> Maleamate + H2O  (cytosol)
   Genes: mamo:A6B35_10465 or cfh:C1707_14880

2. NAD diphosphatase, EC 3.6.1.22, 3.6.1.9
   H2O + NAD => Nicotinamide ribonucleotide + AMP + 2 H+  (cytosol)
   Genes: pgv:SL003B_4283 or ppg:PputGB1_3628 or ppx:T1E_3664 or dpy:BA022_01770

3. Atp:Nicotinamide-Nucleotide Adenylyltransferase, Nucleus, EC 2.7.7.1, 2.7.7.18
   ATP + Nicotinamide ribonucleotide <=> NAD + PPi  (cytosol)
   Genes: ppi:YSA_03728 or gdj:Gdia_1083 or bsed:DN745_05750

4. Nicotinamide-D-ribonucleotide amidohydrolase, EC 3.5.1.42
   H2O + Nicotinamide ribonucleotide <=> NH3 + Nicotinate ribonucleotide  (cytosol)
   Genes: ppx:T1E_4979

5. Deamino-NAD+ nucleotidohydrolase, EC 3.6.1.22, 3.6.1.9
   Deamido-NAD + H2O <=> AMP + 2 H+ + Nicotinate ribonucleotide  (cytosol)
   Genes: pgv:SL003B_4283 or ppg:PputGB1_3628 or ppx:T1E_3664 or dpy:BA022_01770

6. Atp:Nicotinamide-Nucleotide Adenylyltransferase, Nucleus, EC 2.7.7.1, 2.7.7.18
   ATP + Nicotinate ribonucleotide => PPi + Deamido-NAD  (cytosol)
   Genes: ppi:YSA_03728 or gdj:Gdia_1083 or bsed:DN745_05750

7. Nad(+) Synthase (Glutamine-Hydrolysing), EC 6.3.5.1
   H2O + ATP + L-Glutamine + Deamido-NAD => NAD + PPi + AMP + L-Glutamate + 2 H+  (cytosol)
   Genes: lhk:LHK_01269

8. Nad(+) Synthetase, EC 6.3.1.5, 6.3.5.1
   ATP + NH3 + Deamido-NAD => NAD + PPi + AMP + 2 H+  (cytosol)
   Genes: ppt:PPS_4713

9. Nicotinate D-ribonucleotide phosphohydrolase, EC 3.1.3.5
   H2O + Nicotinate ribonucleotide => Phosphate + Nicotinate D-ribonucleoside  (cytosol)
   Genes: ppt:PPS_1214 or ppg:PputGB1_0284 or hip:CGSHiEE_04680 or mdv:C5Q96_06450

10. Nicotinate D-ribonucleoside:orthophosphate ribosyltransferase, EC 2.4.2.1
   Nicotinate D-ribonucleoside + Phosphate <=> H+ + Niacin + Ribose 1-phosphate  (cytosol)
   Genes: apv:Apar_0977

11. nicotinate:cytochrome 6-oxidoreductase (hydroxylating), EC 1.17.2.1
   2 Ferricytochrome + H2O + Niacin <=> 2 Ferrocytochrome + 6-Hydroxynicotinate + 2 H+  (cytosol)
   Genes: mno:Mnod_8451 or pud:G9Q38_13520

12. Nicotinamidase, EC 3.5.1.19, 3.5.1.4
   H2O + Nicotinamide <=> NH3 + Niacin  (cytosol)
   Genes: chrm:FYK34_01760 or ppuh:B479_15685

13. Nicotinate Phosphoribosyltransferase, EC 2.4.2.11
   PPi + Nicotinate ribonucleotide <=> PRPP + Niacin  (cytosol)
   Genes: ppun:PP4_21360 or ppf:Pput_4746 or aaxa:NCTC10138_01451

14. N-Ribosylnicotinamide:orthophosphate ribosyltransferase, EC 2.4.2.1
   N-Ribosylnicotinamide + Phosphate <=> Nicotinamide + H+ + Ribose 1-phosphate  (cytosol)
   Genes: apv:Apar_0977

15. Nicotinamide ribonucleotide phosphohydrolase, EC 3.1.3.5
   H2O + Nicotinamide ribonucleotide <=> Phosphate + N-Ribosylnicotinamide  (cytosol)
   Genes: ppt:PPS_1214 or ppg:PputGB1_0284 or hip:CGSHiEE_04680 or mdv:C5Q96_06450

16. N-ribosylnicotinamide ribohydrolase, EC 3.2.2.-, 3.2.2.1
   H2O + N-Ribosylnicotinamide => beta-D-Ribofuranose + H+ + Nicotinamide  (cytosol)
   Genes: ppt:PPS_2027 or pput:L483_21210

17. ATP:N-ribosylnicotinamide 5'-phosphotransferase, EC 2.7.1.22
   ATP + N-Ribosylnicotinamide <=> ADP + H+ + Nicotinamide ribonucleotide  (cytosol)
   Genes: bsed:DN745_05750

18. Rxnbwi-19.X, EC 2.7.1.23
   ATP + NAD <=> NADP + ADP + H+  (cytosol)
   Genes: ppf:Pput_3730 or reh:H16_B0143

19. Nad(P)(+) Transhydrogenase (B-Specific), EC 1.6.1.1, 1.6.1.2, 1.6.1.3
   NAD + NADPH <=> NADH + NADP  (cytosol)
   Genes: ppg:PputGB1_0172 or ppt:PPS_0121 or ppu:PP_2151 or ppg:PputGB1_0173

20. L-Aspartate Oxidase, EC 1.4.3.16
   O2 + L-Aspartate => H2O2 + Iminoaspartate  (cytosol)
   Genes: ppf:Pput_4295

21. Quinolinate Synthase, EC 2.5.1.72
   Iminoaspartate + Glycerone-phosphate => Quinolinate + 2 H2O + Phosphate + H+  (cytosol)
   Genes: ppg:PputGB1_4187 or saga:M5M_19155

22. Methylitaconate delta2-delta3-isomerase, EC 5.3.3.6
   Methylitaconate <=> Dimethylmaleic acid  (cytosol)
   Genes: dku:Desku_3124

Subsystem: Nicotinate and nicotinamide metabolism